One subsystem of EMBL GEMs Gordonia desulfuricans NBRC 100010, a genome-scale metabolic model of Gordonia desulfuricans NBRC 100010: 113 reactions and 105 genes.
The model file names no subsystems; reactions are grouped by the subsystem or pathway that their identifiers have in BiGG, VMH, KEGG or MetaCyc, so a group may be only a fragment of its pathway.

reaction | equation | compartment | EC | gene rule | PMID
4-amino-4-deoxychorismate synthase | Chorismate + L-Glutamine -> 4-amino-4-deoxychorismate + L-Glutamate | cytosol | 2.6.1.85 | WP_020789734.1 and WP_059039969.1 | -
4-aminobenzoate synthase | 4-amino-4-deoxychorismate -> 4-Aminobenzoate + H+ + Pyruvate | cytosol | 4.1.3.38 | WP_059035937.1 or WP_083534236.1 | -
Dihydropteroate synthase | 4-Aminobenzoate + 6-hydroxymethyl-dihydropterin pyrophosphate -> Dihydropteroate + Diphosphate | cytosol | 2.5.1.15 | WP_059036965.1 or WP_083534426.1 | -
Dihydrofolate synthase | ATP + Dihydropteroate + L-Glutamate -> ADP + 7,8-Dihydrofolate + H+ + Phosphate | cytosol | 6.3.2.17 | WP_082366137.1 | -
Dihydrofolate reductase | 7,8-Dihydrofolate + H+ + NADPH <-> NADP+ + 5,6,7,8-Tetrahydrofolate | cytosol | 1.5.1.3 | WP_053776413.1 | -
1-deoxy-D-xylulose 5-phosphate synthase | Glyceraldehyde 3-phosphate + H+ + Pyruvate -> CO2 + 1-deoxy-D-xylulose 5-phosphate | cytosol | 2.2.1.7 | WP_059036458.1 | -
1-deoxy-D-xylulose reductoisomerase | 1-deoxy-D-xylulose 5-phosphate + H+ + NADPH -> 2-C-methyl-D-erythritol 4-phosphate + NADP+ | cytosol | 1.1.1.267 | WP_059035082.1 | -
2-C-methyl-D-erythritol 4-phosphate cytidylyltransferase | 2-C-methyl-D-erythritol 4-phosphate + CTP + H+ -> 4-(cytidine 5'-diphospho)-2-C-methyl-D-erythritol + Diphosphate | cytosol | 2.7.7.60 | WP_083533829.1 | -
4-(cytidine 5'-diphospho)-2-C-methyl-D-erythritol kinase | 4-(cytidine 5'-diphospho)-2-C-methyl-D-erythritol + ATP -> 2-phospho-4-(cytidine 5'-diphospho)-2-C-methyl-D-erythritol + ADP + H+ | cytosol | 2.7.1.148 | WP_053778477.1 | -
2-C-methyl-D-erythritol 2,4-cyclodiphosphate synthase | 2-phospho-4-(cytidine 5'-diphospho)-2-C-methyl-D-erythritol -> 2-C-methyl-D-erythritol 2,4-cyclodiphosphate + CMP | cytosol | 4.6.1.12 | WP_059035636.1 | -
2C-methyl-D-erythritol 2,4 cyclodiphosphate dehydratase | 2-C-methyl-D-erythritol 2,4-cyclodiphosphate + NADH -> 1-hydroxy-2-methyl-2-(E)-butenyl 4-diphosphate + H2O + NAD+ | cytosol | - | WP_059035077.1 or WP_059039562.1 | -
1-hydroxy-2-methyl-2-(E)-butenyl 4-diphosphate reductase (dmpp) | H+ + 1-hydroxy-2-methyl-2-(E)-butenyl 4-diphosphate + NADH -> Dimethylallyl diphosphate + H2O + NAD+ | cytosol | 1.17.1.2 | WP_053777842.1 or WP_059036189.1 | -
Dimethylallyltranstransferase | Dimethylallyl diphosphate + Isopentenyl diphosphate -> Geranyl diphosphate + Diphosphate | cytosol | 2.5.1.1 | WP_059039223.1 | -
Geranyltranstransferase | Geranyl diphosphate + Isopentenyl diphosphate -> Farnesyl diphosphate + Diphosphate | cytosol | 2.5.1.10 | WP_059036236.1 | -
Octaprenyl pyrophosphate synthase | Farnesyl diphosphate + 5 Isopentenyl diphosphate -> All-trans-Octaprenyl diphosphate + 5 Diphosphate | cytosol | 2.5.1.90 | WP_053778842.1 | -
1,4-dihydroxy-2-naphthoate octaprenyltransferase | 1,4-Dihydroxy-2-naphthoate + All-trans-Octaprenyl diphosphate -> 2-Demethylmenaquinone 8 + CO2 + H+ + Diphosphate | cytosol | - | WP_020793320.1 | -
S-adenosylmethione:2-demethylmenaquinone methyltransferase | 2-Demethylmenaquinone 8 + S-Adenosyl-L-methionine -> S-Adenosyl-L-homocysteine + H+ + Menaquinone 8 | cytosol | - | WP_020792514.1 or WP_053777091.1 | -
Isopentenyl-diphosphate D-isomerase | Isopentenyl diphosphate <-> Dimethylallyl diphosphate | cytosol | 5.3.3.2 | WP_059038141.1 | -
1-hydroxy-2-methyl-2-(E)-butenyl 4-diphosphate reductase (ipdp) | H+ + 1-hydroxy-2-methyl-2-(E)-butenyl 4-diphosphate + NADH -> H2O + Isopentenyl diphosphate + NAD+ | cytosol | 1.17.1.2 | WP_053777842.1 or WP_059036189.1 | -
Pyridoxine 5'-phosphate synthase | 1-deoxy-D-xylulose 5-phosphate + NAD+ + O-Phospho-4-hydroxy-L-threonine -> CO2 + H+ + 2 H2O + NADH + Pyridoxine 5'-phosphate + Phosphate | cytosol | - | - | -
Pyridoxine 5'-phosphate oxidase | O2 + Pyridoxine 5'-phosphate -> Hydrogen peroxide + Pyridoxal 5'-phosphate | cytosol | 1.4.3.5 | WP_059039158.1 or WP_083534081.1 | -
D-alanine transaminase | D-Alanine + Pyridoxal 5'-phosphate -> Pyridoxamine 5'-phosphate + Pyruvate | cytosol | - | WP_059037335.1 | -
Pyridoxamine 5'-phosphate oxidase | H2O + O2 + Pyridoxamine 5'-phosphate -> Hydrogen peroxide + Ammonium + Pyridoxal 5'-phosphate | cytosol | 1.4.3.5 | WP_059039158.1 | -
Alanine transaminase | L-Alanine + Pyridoxal 5'-phosphate -> Pyridoxamine 5'-phosphate + Pyruvate | cytosol | - | WP_059037335.1 | -
Thiazole phosphate synthesis | ATP + L-Cysteine + 1-deoxy-D-xylulose 5-phosphate + L-Tyrosine -> 4-Methyl-5-(2-phosphoethyl)-thiazole + L-Alanine + AMP + CO2 + H+ + H2O + Diphosphate + 4-Hydroxy-benzyl alcohol | cytosol | - | WP_059037427.1 or WP_083534162.1 | -
Thiamine-phosphate diphosphorylase | 2-Methyl-4-amino-5-hydroxymethylpyrimidine diphosphate + 4-Methyl-5-(2-phosphoethyl)-thiazole + H+ -> Diphosphate + Thiamin monophosphate | cytosol | 2.5.1.3 | WP_059037431.1 | -
Thiamine-phosphate kinase | ATP + Thiamin monophosphate -> ADP + Thiamine diphosphate | cytosol | 2.7.4.16 | WP_059038480.1 or WP_083533765.1 | -
2-oxoglutarate decarboxylase | 2-Oxoglutarate + H+ + Thiamine diphosphate -> CO2 + Succinate semialdehyde-thiamin diphosphate anion | cytosol | 4.1.1.71 | WP_059038439.1 | -
2-succinyl-6-hydroxy-2,4-cyclohexadiene 1-carboxylate synthase | Isochorismate + Succinate semialdehyde-thiamin diphosphate anion -> 2-Succinyl-6-hydroxy-2,4-cyclohexadiene-1-carboxylate + Pyruvate + Thiamine diphosphate | cytosol | - | WP_059038439.1 | -
O-succinylbenzoate-CoA synthase | 2-Succinyl-6-hydroxy-2,4-cyclohexadiene-1-carboxylate -> H2O + O-Succinylbenzoate | cytosol | 4.2.1.113 | WP_059037147.1 | -
O-succinylbenzoate-CoA ligase | ATP + CoA + O-Succinylbenzoate -> AMP + Diphosphate + O-Succinylbenzoyl-CoA | cytosol | 6.2.1.26 | WP_059040011.1 or WP_083534209.1 | -
1,4-dihydroxy-2-napthoyl-CoA synthase | H+ + O-Succinylbenzoyl-CoA -> 1,4-dihydroxy-2-napthoyl-CoA + H2O | cytosol | - | WP_020789846.1 | -
1,4-dihydroxy-2-napthoyl-CoA thioesterase | 1,4-dihydroxy-2-napthoyl-CoA + H2O -> CoA + 1,4-Dihydroxy-2-naphthoate + H+ | cytosol | - | - | -
Naphthoate synthase | O-Succinylbenzoyl-CoA -> CoA + 1,4-Dihydroxy-2-naphthoate | cytosol | 4.1.3.36 | WP_020789846.1 or WP_053778788.1 or WP_053778849.1 | -
Glutamyl-tRNA synthetase | ATP + L-Glutamate + TRNA (Glu) -> AMP + L-Glutamyl-tRNA(Glu) + Diphosphate | cytosol | 6.1.1.24 | WP_083534101.1 | -
Glutamyl-tRNA reductase | L-Glutamyl-tRNA(Glu) + H+ + NADPH -> L-Glutamate 1-semialdehyde + NADP+ + TRNA (Glu) | cytosol | 1.2.1.70 | WP_059035593.1 | -
Glutamate-1-semialdehyde aminotransferase | L-Glutamate 1-semialdehyde <-> 5-Amino-4-oxopentanoate | cytosol | 5.4.3.8 | WP_053776659.1 or WP_059036164.1 | -
Porphobilinogen synthase | 2 5-Amino-4-oxopentanoate -> H+ + 2 H2O + Porphobilinogen | cytosol | 4.2.1.24 | WP_059035665.1 | -
Hydroxymethylbilane synthase | H2O + 4 Porphobilinogen -> Hydroxymethylbilane + 4 Ammonium | cytosol | 4.3.1.8 | WP_059035591.1 | -
Uroporphyrinogen-III synthase | Hydroxymethylbilane -> H2O + Uroporphyrinogen III | cytosol | 4.2.1.75 | WP_059035589.1 | -
Uroporphyrinogen methyltransferase | 2 S-Adenosyl-L-methionine + Uroporphyrinogen III -> 2 S-Adenosyl-L-homocysteine + Dihydrosirohydrochlorin + H+ | cytosol | 2.1.1.107 | WP_059039490.1 | -
Sirohydrochlorin dehydrogenase (NAD) | Dihydrosirohydrochlorin + NAD+ -> H+ + NADH + Sirohydrochlorin | cytosol | 1.3.1.76 | WP_059039490.1 | -
Sirohydrochlorin ferrochelatase | Fe2+ + Sirohydrochlorin -> 3 H+ + Siroheme | cytosol | 4.99.1.4 | WP_059039490.1 | -
SHCHD3 | Dihydrosirohydrochlorin + NAD+ -> H+ + NADH + Sirohydrochlorin 2 | cytosol | - | WP_059039490.1 | -
Uroporphyrinogen decarboxylase (uroporphyrinogen III) | 4 H+ + Uroporphyrinogen III -> 4 CO2 + Coproporphyrinogen III | cytosol | 4.1.1.37 | WP_053776537.1 | -
Coproporphyrinogen oxidase (O2 required) | Coproporphyrinogen III + 2 H+ + O2 -> 2 CO2 + 2 H2O + Protoporphyrinogen IX | cytosol | 1.3.3.3 | WP_083533764.1 | -
Protoporphyrinogen oxidase (aerobic) | 1.5 O2 + Protoporphyrinogen IX -> 3 H2O + Protoporphyrin | cytosol | 1.3.3.4 | WP_059036455.1 | -
Ferrochelatase | Fe2+ + Protoporphyrin -> 2 H+ + Protoheme | cytosol | 4.99.1.1 | WP_020790188.1 | -
O-Phospho-4-hydroxy-L-threonine:2-oxoglutarate aminotransferase | L-Glutamate + 2-Oxo-3-hydroxy-4-phosphobutanoate <-> 2-Oxoglutarate + O-Phospho-4-hydroxy-L-threonine | cytosol | 2.6.1.52 | WP_053776643.1 | -
4-Hydroxy-L-threonine synthase | H2O + O-Phospho-4-hydroxy-L-threonine -> 4-Hydroxy-L-threonine + Phosphate | cytosol | 4.2.3.1 | WP_053778079.1 | -
4-Hydroxy-L-threonine kinase | 4-Hydroxy-L-threonine + ATP -> ADP + H+ + O-Phospho-4-hydroxy-L-threonine | cytosol | 2.7.1 | - | -
S-adenosylmethione:2-demthylmenaquinole methyltransferase (menaquinone 8) | 2-Demethylmenaquinol 8 + S-Adenosyl-L-methionine -> S-Adenosyl-L-homocysteine + H+ + Menaquinol 8 | cytosol | 2.1.1.163 | WP_053777091.1 | -
Aspartate 1-decarboxylase | L-Aspartate + H+ -> Beta-Alanine + CO2 | cytosol | 4.1.1.15 | WP_020792618.1 | -
Pantothenate synthase | Beta-Alanine + ATP + (R)-Pantoate -> AMP + H+ + (R)-Pantothenate + Diphosphate | cytosol | 6.3.2.1 | WP_059039129.1 | -
Pantothenate kinase | ATP + (R)-Pantothenate -> D-4'-Phosphopantothenate + ADP + H+ | cytosol | 2.7.1.33 | WP_020791484.1 or WP_020792615.1 | -
Phosphopantothenate-cysteine ligase | D-4'-Phosphopantothenate + CTP + L-Cysteine -> N-((R)-4-Phosphopantothenoyl)-L-cysteine + CMP + H+ + Diphosphate | cytosol | 6.3.2.5 | WP_059039540.1 | -
Phosphopantothenoylcysteine decarboxylase | N-((R)-4-Phosphopantothenoyl)-L-cysteine + H+ -> CO2 + Pantetheine 4'-phosphate | cytosol | 4.1.1.36 | WP_059039540.1 | -
Pantetheine-phosphate adenylyltransferase | ATP + H+ + Pantetheine 4'-phosphate -> Dephospho-CoA + Diphosphate | cytosol | 2.7.7.3 | WP_053778759.1 | -
Dephospho-CoA kinase | ATP + Dephospho-CoA -> ADP + CoA + H+ | cytosol | 2.7.1.24 | WP_059036748.1 | -
L-aspartate oxidase | L-Aspartate + Fumarate -> H+ + Iminoaspartate + Succinate | cytosol | 1.5.99 | WP_059035781.1 | -
Quinolinate synthase | Dihydroxyacetone phosphate + Iminoaspartate -> 2 H2O + Phosphate + Quinolinate | cytosol | 2.5.1.72 | WP_053777788.1 | -
Nicotinate-nucleotide diphosphorylase (carboxylating) | 2 H+ + 5-Phospho-alpha-D-ribose 1-diphosphate + Quinolinate -> CO2 + Nicotinate D-ribonucleotide + Diphosphate | cytosol | 2.4.2.19 | WP_059036528.1 | -
Biotin synthase (ala-L producing) | L-Cysteine + Dethiobiotin -> L-Alanine + Biotin + 2 H+ | cytosol | - | WP_053777858.1 | -
Biotin synthase | Dethiobiotin + 2 Sulfur <-> Biotin + Hydrogen sulfide | cytosol | 2.8.1.6 | WP_053777858.1 | -
Cobinamide adenyltransferase | ATP + Cobinamide + H+ <-> Adenosyl cobinamide + Inorganic triphosphate | cytosol | 2.5.1.17 | WP_059039486.1 | -
Cob(I)alamin adenosyltransferase | ATP + Cob(I)alamin + H+ <-> Adenosylcobalamin + Inorganic triphosphate | cytosol | 2.5.1.17 | WP_059039486.1 | -
Cobinamide adenyltransferase | ATP + Cobinamide + H2O -> Adenosyl cobinamide + Phosphate + Diphosphate | cytosol | - | - | -
Cob(I)alamin adenosyltransferase | ATP + Cob(I)alamin + H2O -> Adenosylcobalamin + Phosphate + Diphosphate | cytosol | 2.5.1.17 | - | -
3,4-Dihydroxy-2-butanone-4-phosphate synthase | D-Ribulose 5-phosphate -> 3,4-dihydroxy-2-butanone 4-phosphate + Formate + H+ | cytosol | 4.1.99.12 | WP_059039279.1 | -
Riboflavin synthase | 4-(1-D-Ribitylamino)-5-aminouracil + 3,4-dihydroxy-2-butanone 4-phosphate -> 6,7-Dimethyl-8-(1-D-ribityl)lumazine + 2 H2O + Phosphate | cytosol | 2.5.1.78 | WP_053776491.1 and WP_059039411.1 | -
Riboflavin synthase | 2 6,7-Dimethyl-8-(1-D-ribityl)lumazine -> 4-(1-D-Ribitylamino)-5-aminouracil + Riboflavin | cytosol | 2.5.1.9 | WP_053776491.1 and WP_059039411.1 | -
Riboflavin kinase | ATP + Riboflavin -> ADP + FMN + H+ | cytosol | 2.7.1.26 | WP_053776764.1 or WP_082365739.1 | -
FMN adenylyltransferase | ATP + FMN + H+ -> FAD + Diphosphate | cytosol | 2.7.7.2 | WP_082365739.1 | -
FMN reductase | FMN + H+ + NADH -> Reduced FMN + NAD+ | cytosol | 1.5.1.42 | WP_053776270.1 or WP_059035338.1 or WP_059037548.1 | -
FMN reductase | FMN + H+ + NADPH -> Reduced FMN + NADP+ | cytosol | 1.5.1.39 | WP_053776270.1 or WP_059035338.1 | -
Erythrose 4-phosphate dehydrogenase | D-Erythrose 4-phosphate + H2O + NAD+ <-> 4-Phospho-D-erythronate + 2 H+ + NADH | cytosol | 1.2.1.72 | - | -
Erythronate 4-phosphate (4per) dehydrogenase | 4-Phospho-D-erythronate + NAD+ <-> H+ + NADH + 2-Oxo-3-hydroxy-4-phosphobutanoate | cytosol | 1.1.1.290 | - | -
FAD reductase | FAD + H+ + NADH -> FADH2 + NAD+ | cytosol | 1.5.1.45 | WP_053776712.1 or WP_059035707.1 | -
GDP diphosphokinase | ATP + GDP -> AMP + H+ + Guanosine 3',5'-bis(diphosphate) | cytosol | 2.7.6.5 | - | -
Guanosine-3',5'-bis(diphosphate) 3'-diphosphatase | H2O + Guanosine 3',5'-bis(diphosphate) -> GDP + Diphosphate | cytosol | 3.1.7.2 | WP_020792379.1 | -
Glutathione oxidoreductase | Oxidized glutathione + H+ + NADPH <-> 2 Reduced glutathione + NADP+ | cytosol | 1.8.1.7 | WP_059036973.1 | -
Formaldehyde glutathione ligase (spontaneous) | Formaldehyde + Reduced glutathione <-> Hydroxymethylglutathione | cytosol | 4.4.1.22 | none (spontaneous) | -
Formaldehyde dehydrogenase | Hydroxymethylglutathione + NAD+ <-> S-Formylglutathione + H+ + NADH | cytosol | 1.1.1, 1.1.1.284 | WP_059035357.1 or WP_083534543.1 | -
S-Formylglutathione hydralase | S-Formylglutathione + H2O -> Formate + Reduced glutathione + H+ | cytosol | 3.1.2.12 | WP_059039040.1 or WP_083534623.1 | -
GTP cyclohydrolase I | GTP + H2O -> 2-Amino-4-hydroxy-6-(erythro-1,2,3-trihydroxypropyl)dihydropteridine triphosphate + Formate + H+ | cytosol | 3.5.4.16 | WP_053776940.1 | -
Dihydroneopterin triphosphate pyrophosphatase | 2-Amino-4-hydroxy-6-(erythro-1,2,3-trihydroxypropyl)dihydropteridine triphosphate + H2O -> Dihydroneopterin monophosphate + H+ + Diphosphate | cytosol | 3.6.1.67 | WP_059036825.1 or WP_083534344.1 | -
Dihydroneopterin monophosphate dephosphorylase | Dihydroneopterin monophosphate + H2O -> Dihydroneopterin + Phosphate | cytosol | 3.6.1.- | WP_053777469.1 or WP_059036825.1 or WP_083534344.1 | -
Dihydroneopterin aldolase reversible | Dihydroneopterin <-> 6-hydroxymethyl dihydropterin + Glycolaldehyde | cytosol | 4.1.2.25 | WP_053776936.1 | -
6-hydroxymethyl-dihydropterin pyrophosphokinase | 6-hydroxymethyl dihydropterin + ATP -> 6-hydroxymethyl-dihydropterin pyrophosphate + AMP + H+ | cytosol | 2.7.6.3 | - | -
GTP cyclohydrolase II (25drapp) | GTP + 3 H2O -> 2,5-Diamino-6-(ribosylamino)-4-(3H)-pyrimidinone 5'-phosphate + Formate + 2 H+ + Diphosphate | cytosol | 3.5.4.25 | - | -
Diaminohydroxyphosphoribosylaminopryrimidine deaminase (25drapp) | 2,5-Diamino-6-(ribosylamino)-4-(3H)-pyrimidinone 5'-phosphate + H+ + H2O -> 5-Amino-6-(5'-phosphoribosylamino)uracil + Ammonium | cytosol | 3.5.4.26 | WP_059039413.1 | -
5-amino-6-(5-phosphoribosylamino)uracil reductase | 5-Amino-6-(5'-phosphoribosylamino)uracil + H+ + NADPH -> 5-Amino-6-(5'-phosphoribitylamino)uracil + NADP+ | cytosol | 1.1.1.193 | WP_059036471.1 | -
Pyrimidine phosphatase | 5-Amino-6-(5'-phosphoribitylamino)uracil + H2O -> 4-(1-D-Ribitylamino)-5-aminouracil + Phosphate | cytosol | 3.1.3.- | - | -
GTP diphosphokinase | ATP + GTP -> AMP + Guanosine 3'-diphosphate 5'-triphosphate + H+ | cytosol | 2.7.6.5 | WP_059039433.1 | -
Guanosine 3'-diphosphate 5'-triphosphate 3'-diphosphatase | Guanosine 3'-diphosphate 5'-triphosphate + H2O -> GTP + Diphosphate | cytosol | 3.1.7.2 | WP_020792379.1 | -
Hydroxymethylpyrimidine kinase (ATP) | 4-Amino-5-hydroxymethyl-2-methylpyrimidine + ATP -> 4-Amino-2-methyl-5-phosphomethylpyrimidine + ADP + H+ | cytosol | 2.7.1.49 | WP_059035455.1 or WP_059039947.1 | -
Phosphomethylpyrimidine kinase | 4-Amino-2-methyl-5-phosphomethylpyrimidine + ATP -> 2-Methyl-4-amino-5-hydroxymethylpyrimidine diphosphate + ADP | cytosol | 2.7.4.7 | WP_059035455.1 or WP_059039947.1 | -
Isochorismate synthase | Chorismate <-> Isochorismate | cytosol | 5.4.4.2 | WP_059038611.1 | -
Isochorismatase | H2O + Isochorismate -> 2,3-Dihydro-2,3-dihydroxybenzoate + Pyruvate | cytosol | 3.3.2.1 | WP_020793707.1 | -
2,3-dihydro-2,3-dihydroxybenzoate dehydrogenase | 2,3-Dihydro-2,3-dihydroxybenzoate + NAD+ <-> 2,3-Dihydroxybenzoate + H+ + NADH | cytosol | 1.3.1.28 | WP_059039183.1 | -
2,3-dihydroxybenzoate adenylate synthase | 2,3-Dihydroxybenzoate + ATP + H+ -> (2,3-Dihydroxybenzoyl)adenylate + Diphosphate | cytosol | 2.7.7.58 | WP_053776822.1 | -
Enterochelin synthase | 3 (2,3-Dihydroxybenzoyl)adenylate + 3 L-seryl-AMP -> 6 AMP + Enterochelin + 9 H+ | cytosol | - | WP_059036241.1 or WP_059039762.1 | -
Enterochelin synthase | 3 (2,3-Dihydroxybenzoyl)adenylate + 3 L-seryl-AMP -> 6 AMP + Enterochelin + 6 H+ | cytosol | - | WP_059039762.1 | -
3-methyl-2-oxobutanoate hydroxymethyltransferase | 3-Methyl-2-oxobutanoate + H2O + 5,10-Methylenetetrahydrofolate -> 2-Dehydropantoate + 5,6,7,8-Tetrahydrofolate | cytosol | 2.1.2.11 | WP_053777520.1 | -
2-dehydropantoate 2-reductase | 2-Dehydropantoate + H+ + NADPH -> NADP+ + (R)-Pantoate | cytosol | 1.1.1.169 | - | -
NAD diphosphatase | H2O + NAD+ -> AMP + 2 H+ + NMN | cytosol | 3.6.1.9 | WP_059035065.1 | -
Nicotinamide-nucleotide adenylyltransferase | ATP + H+ + NMN -> NAD+ + Diphosphate | cytosol | 2.7.7.18 | - | -
NMN nucleosidase | H2O + NMN -> H+ + Nicotinamide + Alpha-D-Ribose 5-phosphate | cytosol | 3.2.2.14 | - | -
Nicotinamidase | H2O + Nicotinamide -> Nicotinate + Ammonium | cytosol | 3.5.1.19 | WP_059035252.1 | -
Nicotinic acid mononucleotide pyrophosphorylase | ATP + H2O + Nicotinate + 5-Phospho-alpha-D-ribose 1-diphosphate -> ADP + Nicotinate D-ribonucleotide + Phosphate + Diphosphate | cytosol | 6.3.4.21 | WP_059035250.1 | -
NAD kinase | ATP + NAD+ -> ADP + H+ + NADP+ | cytosol | 2.7.1.23 | WP_059039366.1 | -
Ribosylnicotinamide kinase | ATP + N Ribosylnicotinamide C11H15N2O5 -> ADP + H+ + NMN | cytosol | 2.7.1.22 | WP_059036331.1 | -
(L-seryl)adenylate synthase | ATP + H+ + L-Serine <-> Diphosphate + L-seryl-AMP | cytosol | - | WP_059038614.1 or WP_059039403.1 | -

Genes: WP_053778079.1, WP_059035937.1, WP_083534236.1, WP_020789734.1, WP_059039969.1, WP_059037335.1, WP_053777091.1, WP_020792514.1, WP_059036471.1, WP_020792618.1, WP_059035781.1, WP_053777858.1, WP_059039486.1, WP_053778477.1, WP_083533764.1, WP_059039279.1, WP_059039183.1, WP_053776822.1, WP_053776413.1, WP_082366137.1, WP_020793320.1, WP_020789846.1, WP_053776936.1, WP_059039413.1, WP_059036965.1, WP_083534426.1, WP_059039223.1, WP_053777842.1, WP_059036189.1, WP_053777469.1, WP_059036825.1, WP_083534344.1, WP_059036748.1, WP_059035082.1, WP_059036458.1, WP_059036241.1, WP_059039762.1, WP_053776712.1, WP_059035707.1, WP_059035357.1, WP_083534543.1, WP_020790188.1, WP_082365739.1, WP_053776270.1, WP_059035338.1, WP_059037548.1, WP_053776659.1, WP_059036164.1, WP_020792379.1, WP_059035593.1, WP_083534101.1, WP_059036236.1, WP_059036973.1, WP_053776940.1, WP_059039433.1, WP_059035591.1, WP_059035455.1, WP_059039947.1, WP_059038611.1, WP_020793707.1, WP_059038141.1, WP_059035077.1, WP_059039562.1, WP_059035636.1, WP_083533829.1, WP_053777520.1, WP_059035065.1, WP_059039366.1, WP_059035250.1, WP_059035252.1, WP_059036528.1, WP_053778788.1, WP_053778849.1, WP_053778842.1, WP_053776643.1, WP_059038439.1, WP_059039129.1, WP_059039158.1, WP_083534081.1, WP_020791484.1, WP_020792615.1, WP_059035665.1, WP_059039540.1, WP_059036455.1, WP_053778759.1, WP_053777788.1, WP_053776764.1, WP_053776491.1, WP_059039411.1, WP_059036331.1, WP_059038614.1, WP_059039403.1, WP_059039040.1, WP_083534623.1, WP_059039490.1, WP_059040011.1, WP_083534209.1, WP_059037147.1, WP_059037427.1, WP_083534162.1, WP_059038480.1, WP_083533765.1, WP_059037431.1, WP_059035589.1, WP_053776537.1

Subsystem: Cofactor and Prosthetic Group Biosynthesis